One subsystem of EMBL GEMs Deinococcus phoenicis 1P10ME, a genome-scale metabolic model of Deinococcus phoenicis 1P10ME: 3 reactions and 3 genes.
The model file names no subsystems; reactions are grouped by the subsystem or pathway that their identifiers have in BiGG, VMH, KEGG or MetaCyc, so a group may be only a fragment of its pathway.

reaction | equation | compartment | EC | gene rule | PMID
FRD5 | Fumarate + Menaquinol 6 -> Succinate + Menaquinone 6 | cytosol | 1.3.99.1 | - | -
Pyruvate dehydrogenase (dihydrolipoamide dehydrogenase) reversible | Nicotinamide adenine dinucleotide + Dihydrolipoamide -> H+ + Nicotinamide adenine dinucleotide - reduced + Lipoamide | cytosol | 1.8.1.4 | WP_034357145.1 or WP_034360067.1 | -
Oxoglutarate dehydrogenase (lipoamide) | 2-Oxoglutarate + H+ + Lipoamide <-> CO2 + S Succinyldihydrolipoamide | cytosol | 1.2.4.2 | WP_034353518.1 | -

Subsystem: TCA cycle